Organism: Saccharomonospora viridis DSM 43017. Proteins placed by automatic annotation (unreviewed entries).

Sub-pathway: 5-oxo-4,5-dihydro-2-furylacetate from catechol
Step 3 of 3: muconolactone Delta-isomerase (EC 5.3.3.4). Genes: Svir_38380 (C7MRJ6), Svir_19210 (C7MUZ0)
  (S)-muconolactone = (4,5-dihydro-5-oxofuran-2-yl)-acetate [RHEA:12348]

Pathway: beta-ketoadipate pathway (aromatic compound metabolism) in Saccharomonospora viridis DSM 43017.
